XMP biosynthesis via de novo pathway in Muricomes intestini

Class: Purine metabolism. Proteins placed by automatic annotation (unreviewed entries).

Sub-pathway: XMP from IMP
Step 1 of 1: IMP dehydrogenase (EC 1.1.1.205). Genes: guaB (EDD59_12644, A0A4R3K219)
  IMP + NAD(+) + H2O = XMP + NADH + H(+) [RHEA:11708]
